# D-Amino acid metabolism - Novosphingobium olei
KEGG pathway nol00470
Organism: Novosphingobium olei (Prokaryotes > Bacteria > Alphaproteobacteria > Novosphingobium)
Genes are placed on KEGG's reference pathway by orthology. The organism may not use every step.
Only part of this genome's gene assignments is listed here.
Class: Metabolism > Metabolism of other amino acids

Reactions
- D-Arginine => 5-Guanidino-2-oxopentanoate. D-Arginine + Acceptor + H2O <=> 5-Guanidino-2-oxopentanoate + Ammonia + Reduced acceptor (R11018, EC 1.4.99.6). Catalysed by D-arginine dehydrogenase: NSDW_27860.
- L-Arginine <=> D-Arginine (R00567, EC 5.1.1.10). Catalysed by amino-acid racemase: NSDW_15760.
- L-Glutamine <=> D-Glutamine (R00579, EC 5.1.1.10). Catalysed by amino-acid racemase: NSDW_15760.
- D-Glutamine => D-Glutamate. D-Glutamine + H2O <=> D-Glutamate + Ammonia (R01579, EC 3.5.1.2). Catalysed by phosphoribosylformylglycinamidine synthase subunit PurQ / glutaminase: purQ (NSDW_25140).
- D-Glutamate => UDP-N-acetylmuramoyl-L-alanyl-D-glutamate. ATP + UDP-N-acetylmuramoyl-L-alanine + D-Glutamate <=> ADP + Orthophosphate + UDP-N-acetylmuramoyl-L-alanyl-D-glutamate (R02783, EC 6.3.2.9). Catalysed by UDP-N-acetylmuramoylalanine--D-glutamate ligase: murD (NSDW_27340).
- L-Glutamate <=> D-Glutamate (R00260, EC 5.1.1.3). Catalysed by glutamate racemase: murI (NSDW_14760).
- L-Serine <=> D-Serine (R00589, EC 5.1.1.10). Catalysed by amino-acid racemase: NSDW_15760.
- L-Ornithine <=> D-Ornithine (R00672, EC 5.1.1.10). Catalysed by amino-acid racemase: NSDW_15760.
- L-Cysteine <=> D-Cysteine (R00903, EC 5.1.1.10). Catalysed by amino-acid racemase: NSDW_15760.
- LL-2,6-Diaminoheptanedioate <=> meso-2,6-Diaminoheptanedioate (R02735, EC 5.1.1.7). Catalysed by diaminopimelate epimerase: dapF (NSDW_24410).
- meso-2,6-Diaminoheptanedioate => L-Lysine. meso-2,6-Diaminoheptanedioate <=> L-Lysine + CO2 (R00451, EC 4.1.1.20). Catalysed by diaminopimelate decarboxylase: NSDW_20490.
- L-Lysine <=> D-Lysine (R00460, EC 5.1.1.10). Catalysed by amino-acid racemase: NSDW_15760.
